# D-Amino acid metabolism - Thalassoglobus polymorphus
KEGG pathway tpol00470
Organism: Thalassoglobus polymorphus (Prokaryotes > Bacteria > Planctomycetota > Thalassoglobus)
Genes are placed on KEGG's reference pathway by orthology. The organism may not use every step.
Class: Metabolism > Metabolism of other amino acids

[Hydroxyproline degradation, trans-4-hydroxy-L-proline => 2-oxoglutarate (module M00948, partly present)]
Step 1: Hydroxyproline <=> cis-4-Hydroxy-D-proline (R03296, EC 5.1.1.8). Catalysed by 4-hydroxyproline epimerase: Mal48_04670.
Step 2: cis-4-Hydroxy-D-proline => 1-Pyrroline-4-hydroxy-2-carboxylate. Reaction R11428. No gene is listed for this step.
Step 3: 1-Pyrroline-4-hydroxy-2-carboxylate => 2,5-Dioxopentanoate. 1-Pyrroline-4-hydroxy-2-carboxylate + H2O <=> 2,5-Dioxopentanoate + Ammonia (R02280, EC 3.5.4.22). Catalysed by 1-pyrroline-4-hydroxy-2-carboxylate deaminase: dapA_2 (Mal48_25240).
Step 4: 2,5-Dioxopentanoate => 2-Oxoglutarate. 2,5-Dioxopentanoate + NADP+ + H2O <=> 2-Oxoglutarate + NADPH + H+ (R00264, EC 1.2.1.26). Catalysed by 2,5-dioxopentanoate dehydrogenase: aldH (Mal48_48960).

[Further reactions]
* D-Ornithine <=> 5-Amino-2-oxopentanoic acid. D-Ornithine + 2-Oxo acid <=> 5-Amino-2-oxopentanoic acid + D-Amino acid (R02459, EC 2.6.1.21). Catalysed by D-alanine transaminase: dat (Mal48_45120).
* D-Arginine <=> 5-Guanidino-2-oxopentanoate. D-Arginine + 2-Oxo acid <=> 5-Guanidino-2-oxopentanoate + D-Amino acid (R02924, EC 2.6.1.21). Catalysed by D-alanine transaminase: dat.
* D-Alanine <=> Pyruvate. D-Alanine + 2-Oxoglutarate <=> Pyruvate + D-Glutamate (R01148, EC 2.6.1.21). Catalysed by D-alanine transaminase: dat.
* D-Alanine => D-Alanyl-D-alanine. ATP + 2 D-Alanine <=> ADP + Orthophosphate + D-Alanyl-D-alanine (R01150, EC 6.3.2.4). Catalysed by D-alanine-D-alanine ligase: ddl (Mal48_40870).
* D-Alanine <=> Pyruvate. D-Amino acid + Pyruvate <=> 2-Oxo acid + D-Alanine (R01344, EC 2.6.1.21). Catalysed by D-alanine transaminase: dat.
* D-Glutamine => D-Glutamate. D-Glutamine + H2O <=> D-Glutamate + Ammonia (R01579, EC 3.5.1.2). Catalysed by phosphoribosylformylglycinamidine synthase subunit PurQ / glutaminase: purQ (Mal48_01270).
* D-Glutamate => UDP-N-acetylmuramoyl-L-alanyl-D-glutamate. ATP + UDP-N-acetylmuramoyl-L-alanine + D-Glutamate <=> ADP + Orthophosphate + UDP-N-acetylmuramoyl-L-alanyl-D-glutamate (R02783, EC 6.3.2.9). Catalysed by UDP-N-acetylmuramoylalanine--D-glutamate ligase: murD (Mal48_44940).
* D-Phenylalanine => Phenylpyruvate. D-Phenylalanine + H2O + Quinone <=> Phenylpyruvate + Ammonia + Hydroquinone (R01374, EC 1.4.5.1). Catalysed by D-amino-acid dehydrogenase: dadA (Mal48_04680).
* D-Phenylalanine <=> Phenylpyruvate. D-Phenylalanine + 2-Oxoglutarate <=> Phenylpyruvate + D-Glutamate (R01582, EC 2.6.1.21). Catalysed by D-alanine transaminase: dat.
* LL-2,6-Diaminoheptanedioate <=> meso-2,6-Diaminoheptanedioate (R02735, EC 5.1.1.7). Catalysed by diaminopimelate epimerase: dapF (Mal48_05870).
* meso-2,6-Diaminoheptanedioate => L-Lysine. meso-2,6-Diaminoheptanedioate <=> L-Lysine + CO2 (R00451, EC 4.1.1.20). Catalysed by diaminopimelate decarboxylase: lysA (Mal48_35190).
* D-Lysine => 6-Amino-2-oxohexanoate. D-Lysine + 2-Oxo acid <=> 6-Amino-2-oxohexanoate + D-Amino acid (R02851, EC 2.6.1.21). Catalysed by D-alanine transaminase: dat.
